Peptidoglycan biosynthesis - Flavobacterium branchiophilum
KEGG pathway fbr00550
Organism: Flavobacterium branchiophilum (Prokaryotes > Bacteria > Bacteroidota > Flavobacterium)
Derived from the reference map by orthology, which does not show that the pathway is active here.
Only part of this genome's gene assignments is listed here.
Class: Metabolism > Glycan biosynthesis and metabolism

Peptidoglycan is a macromolecule made of long aminosugar strands cross-linked by short peptides. It forms the cell wall in bacteria surrounding the cytoplasmic membrane. The glycan strands are typically comprised of repeating N-acetylglucosamine (GlcNAc) and N-acetylmuramic acid (MurNAc) disaccharides. Each MurNAc is linked to a peptide of three to five amino acid residues. Disaccharide subunits are first assembled on the cytoplasmic side of the bacterial membrane on a polyisoprenoid anchor (lipid I and II). Polymerization of disaccharide subunits by transglycosylases and cross-linking of glycan strands by transpeptidases occur on the other side of the membrane. Bacterial cell wall biosynthesis inhibitors form a major class of antibiotics.

Reactions
- UDP-N-acetyl-alpha-D-glucosamine => UDP-N-acetyl-3-(1-carboxyvinyl)-D-glucosamine. Phosphoenolpyruvate + UDP-N-acetyl-alpha-D-glucosamine <=> UDP-N-acetyl-3-(1-carboxyvinyl)-D-glucosamine + Orthophosphate (R00660, EC 2.5.1.7). Catalysed by UDP-N-acetylglucosamine 1-carboxyvinyltransferase: murA (FBFL15_2537).
- UDP-N-acetyl-3-(1-carboxyvinyl)-D-glucosamine => UDP-N-acetylmuramate. UDP-N-acetylmuramate + NAD+ <=> UDP-N-acetyl-3-(1-carboxyvinyl)-D-glucosamine + NADH + H+ (R03191, EC 1.3.1.98). Catalysed by UDP-N-acetylmuramate dehydrogenase: murB (FBFL15_1311).
- UDP-N-acetylmuramate => UDP-N-acetylmuramoyl-L-alanine. ATP + UDP-N-acetylmuramate + L-Alanine <=> ADP + Orthophosphate + UDP-N-acetylmuramoyl-L-alanine (R03193, EC 6.3.2.8). Catalysed by UDP-N-acetylmuramate--alanine ligase: murC (FBFL15_0713).
- UDP-N-acetylmuramoyl-L-alanine => UDP-N-acetylmuramoyl-L-alanyl-D-glutamate. ATP + UDP-N-acetylmuramoyl-L-alanine + D-Glutamate <=> ADP + Orthophosphate + UDP-N-acetylmuramoyl-L-alanyl-D-glutamate (R02783, EC 6.3.2.9). Catalysed by UDP-N-acetylmuramoylalanine--D-glutamate ligase: murD (FBFL15_0710).
- UDP-N-acetylmuramoyl-L-alanyl-gamma-D-glutamyl-L-lysine + D-Alanyl-D-alanine => UDPMurNAc(oyl-L-Ala-D-gamma-Glu-L-Lys-D-Ala-D-Ala). ATP + UDP-N-acetylmuramoyl-L-alanyl-gamma-D-glutamyl-L-lysine + D-Alanyl-D-alanine <=> ADP + Orthophosphate + UDPMurNAc(oyl-L-Ala-D-gamma-Glu-L-Lys-D-Ala-D-Ala) (R04573, EC 6.3.2.10). Catalysed by Alr-MurF fusion protein: mur_alr (FBFL15_0036); UDP-N-acetylmuramoyl-tripeptide--D-alanyl-D-alanine ligase: murF (FBFL15_1128).
- UDPMurNAc(oyl-L-Ala-D-gamma-Glu-L-Lys-D-Ala-D-Ala) + di-trans,poly-cis-Undecaprenyl phosphate => MurAc(oyl-L-Ala-D-gamma-Glu-L-Lys-D-Ala-D-Ala)-diphospho-undecaprenol. UDPMurNAc(oyl-L-Ala-D-gamma-Glu-L-Lys-D-Ala-D-Ala) + di-trans,poly-cis-Undecaprenyl phosphate <=> UMP + MurAc(oyl-L-Ala-D-gamma-Glu-L-Lys-D-Ala-D-Ala)-diphospho-undecaprenol (R05629, EC 2.7.8.13). Catalysed by phospho-N-acetylmuramoyl-pentapeptide-transferase: mraY (FBFL15_0709).
- MurAc(oyl-L-Ala-D-gamma-Glu-L-Lys-D-Ala-D-Ala)-diphospho-undecaprenol => Undecaprenyl-diphospho-N-acetylmuramoyl-(N-acetylglucosamine)-L-alanyl-gamma-D-glutamyl-L-lysyl-D-alanyl-D-alanine. MurAc(oyl-L-Ala-D-gamma-Glu-L-Lys-D-Ala-D-Ala)-diphospho-undecaprenol + UDP-N-acetyl-alpha-D-glucosamine <=> Undecaprenyl-diphospho-N-acetylmuramoyl-(N-acetylglucosamine)-L-alanyl-gamma-D-glutamyl-L-lysyl-D-alanyl-D-alanine + UDP (R05662, EC 2.4.1.227). Catalysed by UDP-N-acetylglucosamine--N-acetylmuramyl-(pentapeptide) pyrophosphoryl-undecaprenol N-acetylglucosamine transferase: murG (FBFL15_0712).
- UDP-N-acetylmuramoyl-L-alanyl-D-glutamate => UDP-N-acetylmuramoyl-L-alanyl-gamma-D-glutamyl-meso-2,6-diaminopimelate. ATP + UDP-N-acetylmuramoyl-L-alanyl-D-glutamate + meso-2,6-Diaminoheptanedioate <=> ADP + Orthophosphate + UDP-N-acetylmuramoyl-L-alanyl-gamma-D-glutamyl-meso-2,6-diaminopimelate (R02788, EC 6.3.2.13). Catalysed by UDP-N-acetylmuramoyl-L-alanyl-D-glutamate--2,6-diaminopimelate ligase: murE (FBFL15_0708).
- UDP-N-acetylmuramoyl-L-alanyl-gamma-D-glutamyl-meso-2,6-diaminopimelate + D-Alanyl-D-alanine => UDP-N-acetylmuramoyl-L-alanyl-D-glutamyl-6-carboxy-L-lysyl-D-alanyl-D-alanine. ATP + UDP-N-acetylmuramoyl-L-alanyl-gamma-D-glutamyl-meso-2,6-diaminopimelate + D-Alanyl-D-alanine <=> ADP + Orthophosphate + UDP-N-acetylmuramoyl-L-alanyl-D-glutamyl-6-carboxy-L-lysyl-D-alanyl-D-alanine (R04617, EC 6.3.2.10). Catalysed by Alr-MurF fusion protein: mur_alr; UDP-N-acetylmuramoyl-tripeptide--D-alanyl-D-alanine ligase: murF.
- UDP-N-acetylmuramoyl-L-alanyl-D-glutamyl-6-carboxy-L-lysyl-D-alanyl-D-alanine + di-trans,poly-cis-Undecaprenyl phosphate => Undecaprenyl-diphospho-N-acetylmuramoyl-L-alanyl-D-glutamyl-meso-2,6-diaminopimeloyl-D-alanyl-D-alanine. UDP-N-acetylmuramoyl-L-alanyl-D-glutamyl-6-carboxy-L-lysyl-D-alanyl-D-alanine + di-trans,poly-cis-Undecaprenyl phosphate <=> UMP + Undecaprenyl-diphospho-N-acetylmuramoyl-L-alanyl-D-glutamyl-meso-2,6-diaminopimeloyl-D-alanyl-D-alanine (R05630, EC 2.7.8.13). Catalysed by phospho-N-acetylmuramoyl-pentapeptide-transferase: mraY.
- Undecaprenyl-diphospho-N-acetylmuramoyl-L-alanyl-D-glutamyl-meso-2,6-diaminopimeloyl-D-alanyl-D-alanine => Undecaprenyl-diphospho-N-acetylmuramoyl-(N-acetylglucosamine)-L-alanyl-D-glutamyl-meso-2,6-diaminopimeloyl-D-alanyl-D-alanine. Undecaprenyl-diphospho-N-acetylmuramoyl-L-alanyl-D-glutamyl-meso-2,6-diaminopimeloyl-D-alanyl-D-alanine + UDP-N-acetyl-alpha-D-glucosamine <=> Undecaprenyl-diphospho-N-acetylmuramoyl-(N-acetylglucosamine)-L-alanyl-D-glutamyl-meso-2,6-diaminopimeloyl-D-alanyl-D-alanine + UDP (R05032, EC 2.4.1.227). Catalysed by UDP-N-acetylglucosamine--N-acetylmuramyl-(pentapeptide) pyrophosphoryl-undecaprenol N-acetylglucosamine transferase: murG.
- UDP-N-acetyl-3-(1-carboxyvinyl)-D-glucosamine => UDP-N-acetylmuramate. UDP-N-acetylmuramate + NADP+ <=> UDP-N-acetyl-3-(1-carboxyvinyl)-D-glucosamine + NADPH + H+ (R03192, EC 1.3.1.98). Catalysed by UDP-N-acetylmuramate dehydrogenase: murB.
- D-Alanine <=> D-Alanyl-D-alanine. ATP + 2 D-Alanine <=> ADP + Orthophosphate + D-Alanyl-D-alanine (R01150, EC 6.3.2.4). Catalysed by D-alanine-D-alanine ligase: ddl (FBFL15_1729).
- trans,trans-Farnesyl diphosphate => di-trans,poly-cis-Undecaprenyl diphosphate. trans,trans-Farnesyl diphosphate + 8 Isopentenyl diphosphate <=> di-trans,poly-cis-Undecaprenyl diphosphate + 8 Diphosphate (R06447, EC 2.5.1.31). Catalysed by undecaprenyl diphosphate synthase: uppS (FBFL15_2219).
- di-trans,poly-cis-Undecaprenyl diphosphate => di-trans,poly-cis-Undecaprenyl phosphate. di-trans,poly-cis-Undecaprenyl diphosphate + H2O <=> di-trans,poly-cis-Undecaprenyl phosphate + Orthophosphate (R05627, EC 3.6.1.27). Catalysed by undecaprenyl-diphosphatase: uppP (FBFL15_2728); undecaprenyl-diphosphatase: FBFL15_0935.

Other genes on the map
- ftsI (FBFL15_0707): cell division protein FtsI (penicillin-binding protein 3) [K03587; EC 3.4.16.4]
- ftsW (FBFL15_0711): peptidoglycan glycosyltransferase [K03588; EC 2.4.99.28]
- mtgA (FBFL15_2926): peptidoglycan glycosyltransferase [K03814; EC 2.4.99.28]
- mrcA (FBFL15_0156): penicillin-binding protein 1A [K05366; EC 2.4.99.28, 3.4.16.4]
- pbpC (FBFL15_0095): penicillin-binding protein 1C [K05367; EC 2.4.99.28]
- pbpA (FBFL15_0194): penicillin-binding protein 2 [K05515; EC 3.4.16.4]
- rodA (FBFL15_0195): peptidoglycan glycosyltransferase [K05837; EC 2.4.99.28]
